MapMan bin: Nucleotide metabolism > purines > catabolism > urate oxidase (UOX)
Species: Trifolium pratense
Database: MapMan bin assignment (PLAZA 5.0)
Identifier: 6.1.5.5
Parent bin: Nucleotide metabolism > purines > catabolism

Genes assigned to this bin (1):
- TPR.G19796
